Pathway: RNA degradation - Aedes albopictus (Asian tiger mosquito)
KEGG pathway aalb03018
Organism: Aedes albopictus (Asian tiger mosquito) (Eukaryotes > Animals > Insects > Diptera)
Genes are placed on KEGG's reference pathway by orthology. The organism may not use every step.
Class: Genetic Information Processing > Folding, sorting and degradation

Interactions and regulation (reference wiring, genes placed by orthology)
Key: -> activation, -| inhibition, => induced expression, =| repressed expression, --- binding, -+- dissociation, ..> indirect effect, -/- lost interaction, ... state change.
PAN2/109425847 [PAN2] --- PAN3/109397356 [PAN3]
pAbp group (pAbp, 109407548 [PABPC], 109425762 [PABPC], 109430796 [PABPC]) --- Tob/115255017 [TOB]
pAbp group -> PAN3/109397356 [PAN3] (binding/association)
pAbp group -> Pop2

Genes
109413098: m7GpppX diphosphatase-like isoform X2 [K12584; EC 3.6.1.59]
Dcps (109418537): m7GpppX diphosphatase-like isoform X2 [K12584; EC 3.6.1.59]
115257603: m7GpppX diphosphatase-like [K12584; EC 3.6.1.59]
109431403: LOW QUALITY PROTEIN: exosome complex component CSL4 [K07573]
Rrp4 (109405249): exosome complex component RRP4-like [K03679]
115268657: exosome complex component RRP40-like [K03681]
109426018: exosome complex component RRP43-like [K12586]
115268051: exosome complex component RRP43-like [K12586]
109410559: exosome complex component MTR3-like [K12587]
109421159: exosome complex component MTR3-like [K12587]
Rrp42 (109398924): exosome complex exonuclease RRP42-like [K12589]
115264564: exosome complex exonuclease RRP42-like [K12589]
Ski6 (109424687): exosome complex component RRP41 [K11600]
Rrp46 (109427510): exosome complex component RRP46 [K12590]
Rrp45 (109432168): LOW QUALITY PROTEIN: exosome complex component rrp45 [K03678]
Dis3 (109432063): LOW QUALITY PROTEIN: exosome complex exonuclease RRP44 [K12585; EC 3.1.13.-]
109400091: LOW QUALITY PROTEIN: exosome component 10 [K12591; EC 3.1.13.-]
Rrp6 (109621583): exosome component 10-like [K12591; EC 3.1.13.-]
109405086: nuclear nucleic acid-binding protein C1D-like [K12592]
Mpp6 (109418671): M-phase phosphoprotein 6-like [K12593]
109418308: non-canonical poly(A) RNA polymerase protein Trf4-1 [K03514; EC 2.7.7.19]
109428085: non-canonical poly(A) RNA polymerase protein Trf4-1 [K03514; EC 2.7.7.19]
Zcchc7 (109431655): uncharacterized protein LOC109431655 [K12597]
tst (109622735): LOW QUALITY PROTEIN: helicase SKI2W [K12599; EC 5.6.2.6]
109414127: tetratricopeptide repeat protein 37 isoform X1 [K12600]
109409656: WD repeat-containing protein 61 [K12602]
twin (109399943): LOW QUALITY PROTEIN: CCR4-NOT transcription complex subunit 6-like [K12603; EC 3.1.13.4]
109410219: CCR4-NOT transcription complex subunit 1-like isoform X1 [K12604]
115263025: CCR4-NOT transcription complex subunit 1-like isoform X1 [K12604]
Rga (109431859): regulator of gene activity isoform X1 [K12605]
109427477: CCR4-NOT transcription complex subunit 3 isoform X1 [K12580]
Cnot4 (109405894): homeotic protein female sterile isoform X1 [K10643; EC 2.3.2.27]
Pop2 (109409847): CCR4-NOT transcription complex subunit 7 isoform X1 [K12581]
Rcd-1 (109403422): CCR4-NOT transcription complex subunit 9 [K12606]
Not10 (109419579): CCR4-NOT transcription complex subunit 10 [K12607]
Rhau (109402297): ATP-dependent DNA/RNA helicase DHX36 [K14442; EC 5.6.2.6]
109418078: poly(A)-specific ribonuclease PARN-like isoform X1 [K01148; EC 3.1.13.4]
Tob (109419754): protein Tob2 [K14443]
115255017: LOW QUALITY PROTEIN: protein Tob2-like [K14443]
pAbp (109407505): polyadenylate-binding protein 4-like [K13126]
109407548: polyadenylate-binding protein 1 [K13126]
109425762: LOW QUALITY PROTEIN: polyadenylate-binding protein 4-like [K13126]
109430796: polyadenylate-binding protein 1 [K13126]
109425847: PAN2-PAN3 deadenylation complex catalytic subunit PAN2-like [K12571; EC 3.1.13.4]
PAN2 (115262229): PAN2-PAN3 deadenylation complex catalytic subunit PAN2-like [K12571; EC 3.1.13.4]
109397356: PAN2-PAN3 deadenylation complex subunit PAN3 [K12572]
PAN3 (115254148): PAN2-PAN3 deadenylation complex subunit PAN3-like [K12572]
DCP1 (109419599): mRNA-decapping enzyme 1A [K12611; EC 3.-.-.-]
DCP2 (109401683): m7GpppN-mRNA hydrolase [K12613; EC 3.6.1.62]
109430123: ATP-dependent RNA helicase me31b [K12614; EC 5.6.2.7]
me31B (109433584): ATP-dependent RNA helicase me31b [K12614; EC 5.6.2.7]
Edc3 (109426113): enhancer of mRNA-decapping protein 3 [K12615]
Ge-1 (109428433): enhancer of mRNA-decapping protein 4 homolog isoform X1 [K12616]
115254022: enhancer of mRNA-decapping protein 4 homolog isoform X1 [K12616]
109400979: LOW QUALITY PROTEIN: protein PAT1 homolog 1 [K12617]
109408241: protein PAT1 homolog 1-like [K12617]
109418111: protein PAT1 homolog 1 [K12617]
pcm (109401047): 5'-3' exoribonuclease 1-like [K12618; EC 3.1.13.-]
109408424: LOW QUALITY PROTEIN: 5'-3' exoribonuclease 1 [K12618; EC 3.1.13.-]
Rat1 (109429924): 5'-3' exoribonuclease 2 homolog [K12619; EC 3.1.13.-]
109430717: 5'-3' exoribonuclease 2 homolog [K12619; EC 3.1.13.-]
LSm1 (109403717): U6 snRNA-associated Sm-like protein LSm1 [K12620]
109423796: U6 snRNA-associated Sm-like protein LSm2 [K12621]
109430574: U6 snRNA-associated Sm-like protein LSm2 [K12621]
115254086: U6 snRNA-associated Sm-like protein LSm2 [K12621]
LSm3 (109418266): U6 snRNA-associated Sm-like protein LSm3 [K12622]
109420650: U6 snRNA-associated Sm-like protein LSm4 [K12623]
109429462: U6 snRNA-associated Sm-like protein LSm4 [K12623]
109413527: U6 snRNA-associated Sm-like protein LSm5 [K12624]
109426666: U6 snRNA-associated Sm-like protein LSm6 [K12625]
115265269: U6 snRNA-associated Sm-like protein LSm6 [K12625]
LSm7 (109428782): LOW QUALITY PROTEIN: U6 snRNA-associated Sm-like protein LSm7 [K12626]
109402272: U6 snRNA-associated Sm-like protein LSm8 [K12627]
109433176: U6 snRNA-associated Sm-like protein LSm8 [K12627]
115257451: U6 snRNA-associated Sm-like protein LSm8 [K12627]
Eno (109408124): enolase isoform X1 [K01689; EC 4.2.1.11]
PNPase (109432312): polyribonucleotide nucleotidyltransferase 1, mitochondrial [K00962; EC 2.7.7.8]
109423326: ATP-dependent 6-phosphofructokinase isoform X2 [K00850; EC 2.7.1.11]
Hsc70-5 (109401240): heat shock 70 kDa protein cognate 5 [K04043]
109411288: heat shock protein 60A-like [K04077; EC 5.6.1.7]
109425591: LOW QUALITY PROTEIN: heat shock protein 60A-like [K04077; EC 5.6.1.7]
